Pseudomonas syringae Cit 7

Carbohydrate-active enzymes of this genome, by CAZy family (locus or protein name [GenBank protein]).
Taxonomy ID: 629264
Lineage: cellular organisms; Bacteria; Pseudomonadati; Pseudomonadota; Gammaproteobacteria; Pseudomonadales; Pseudomonadaceae; Pseudomonas; Pseudomonas syringae group; Pseudomonas syringae group genomosp. 1; Pseudomonas syringae
Glycoside Hydrolases (GH) in 44 proteins; GlycosylTransferases (GT) in 49 proteins; Polysaccharide Lyases (PL) in 7 proteins; Carbohydrate Esterases (CE) in 2 proteins; Carbohydrate-Binding Modules (CBM) in 8 proteins

GH3 (5): PSYCIT7_014590 [QUP64059.1]; PSYCIT7_015240 [QUP64178.1]; PSYCIT7_019540 (BglX) [QUP64987.1]; PSYCIT7_008525 [QUP68537.1]; PSYCIT7_015920 (NagZ) [QUP68592.1]
GH5 (1): PSYCIT7_022630 [QUP65554.1]
GH8 (1): PSYCIT7_004120 (BcsZ) [QUP66842.1]
GH10 (1): PSYCIT7_022155 [QUP65468.1]
GH13 (4): PSYCIT7_014385 [QUP64021.1]; PSYCIT7_012170 [QUP68348.1]; PSYCIT7_013365 (TreS) [QUP63834.1]; PSYCIT7_012175 (TreS) [QUP68349.1]
GH15 (2): PSYCIT7_014340 [QUP64013.1]; PSYCIT7_011105 [QUP68144.1]
GH17+GT2 (1): PSYCIT7_006280 [QUP68517.1]
GH18+CBM12 (1): PSYCIT7_023465 [QUP65709.1]
GH19 (2): PSYCIT7_013555 [QUP63867.1]; PSYCIT7_022535 [QUP65535.1]
GH23 (4): PSYCIT7_015985 [QUP64317.1]; PSYCIT7_009885 [QUP67908.1]; PSYCIT7_005975 (MltF) [QUP67189.1]; PSYCIT7_005605 [QUP67119.1]
GH23+CBM50+CBM50+CBM50 (1): PSYCIT7_008425 [QUP67633.1]
GH32 (1): PSYCIT7_003350 [QUP66706.1]
GH33 (2): PSYCIT7_017090 [QUP64530.1]; PSYCIT7_017045 [QUP64522.1]
GH39 (1): PSYCIT7_016040 [QUP64328.1]
GH68 (1): PSYCIT7_010095 [QUP67949.1]
GH73 (1): PSYCIT7_016860 (FlgJ) [QUP64486.1]
GH77 (1): PSYCIT7_014380 (MalQ) [QUP64020.1]
GH102 (1): PSYCIT7_004100 [QUP66838.1]
GH103 (2): PSYCIT7_021480 [QUP65343.1]; PSYCIT7_021510 (MltB) [QUP65349.1]
GH128 (1): PSYCIT7_014575 [QUP64057.1]
GH186 (2): PSYCIT7_024955 [QUP65976.1]; PSYCIT7_001400 [QUP66348.1]
GHnc (4): PSYCIT7_003530 [QUP68488.1]; PSYCIT7_007015 [QUP67375.1]; PSYCIT7_007890 (MltG) [QUP67537.1]; PSYCIT7_021505 [QUP65348.1]
GT2 (14): PSYCIT7_016840 [QUP64482.1]; PSYCIT7_013025 (ArnC) [QUP63770.1]; PSYCIT7_025065 [QUP65996.1]; PSYCIT7_015630 [QUP64248.1]; PSYCIT7_004985 (Alg8) [QUP68507.1]; PSYCIT7_005380 [QUP67075.1]; PSYCIT7_004345 [QUP66881.1]; PSYCIT7_015650 [QUP64252.1]; PSYCIT7_010340 [QUP67996.1]; PSYCIT7_004285 [QUP66870.1]; PSYCIT7_001670 [QUP66401.1]; PSYCIT7_004310 [QUP66875.1]; PSYCIT7_004110 (BcsA) [QUP66840.1]; PSYCIT7_001405 (MdoH) [QUP66349.1]
GT2+GT2 (2): PSYCIT7_016845 [QUP64483.1]; PSYCIT7_004325 [QUP66878.1]
GT4 (10): PSYCIT7_002115 [QUP66485.1]; PSYCIT7_015660 [QUP64254.1]; PSYCIT7_015655 [QUP64253.1]; PSYCIT7_002150 [QUP66491.1]; PSYCIT7_016035 [QUP64327.1]; PSYCIT7_016045 [QUP64329.1]; PSYCIT7_016050 [QUP64330.1]; PSYCIT7_017695 [QUP64640.1]; PSYCIT7_015665 [QUP64255.1]; PSYCIT7_004715 [QUP66951.1]
GT5 (1): PSYCIT7_014370 (GlgA) [QUP64018.1]
GT9 (2): PSYCIT7_002110 (WaaC) [QUP66484.1]; PSYCIT7_002105 (WaaF) [QUP66483.1]
GT19 (1): PSYCIT7_006400 (LpxB) [QUP67272.1]
GT25+GH16 (1): PSYCIT7_006875 [QUP67348.1]
GT28 (1): PSYCIT7_020110 (MurG) [QUP65096.1]
GT30 (1): PSYCIT7_002215 (WaaA) [QUP66504.1]
GT35 (1): PSYCIT7_001380 [QUP66344.1]
GT51 (4): PSYCIT7_023315 (MtgA) [QUP65680.1]; PSYCIT7_003875 (MrcB) [QUP66800.1]; PSYCIT7_021630 (PbpC) [QUP65370.1]; PSYCIT7_001525 [QUP66372.1]
GT73 (1): PSYCIT7_012205 [QUP68355.1]
GT83 (1): PSYCIT7_013040 (ArnT) [QUP63773.1]
GT104 (1): PSYCIT7_017725 (EarP) [QUP64645.1]
GT119 (2): PSYCIT7_020115 (FtsW) [QUP68627.1]; PSYCIT7_021515 (RodA) [QUP68645.1]
GTnc (5): PSYCIT7_016980 [QUP64509.1]; PSYCIT7_014415 [QUP64027.1]; PSYCIT7_004815 [QUP66970.1]; PSYCIT7_002165 [QUP66494.1]; PSYCIT7_011930 [QUP68301.1]
PL1 (2): PSYCIT7_019500 [QUP64981.1]; PSYCIT7_018750 [QUP64839.1]
PL3 (1): PSYCIT7_005580 [QUP67115.1]
PL5 (1): PSYCIT7_004955 [QUP66995.1]
PL7 (2): PSYCIT7_002045 [QUP68473.1]; PSYCIT7_016380 [QUP64394.1]
PL9 (1): PSYCIT7_003950 [QUP66809.1]
CE4 (1): PSYCIT7_008675 (PuuE) [QUP67680.1]
CE11 (1): PSYCIT7_020080 [QUP65090.1]
CBM48+GH13 (3): PSYCIT7_012180 (GlgB) [QUP68350.1]; PSYCIT7_014375 (TreZ) [QUP64019.1]; PSYCIT7_014395 (GlgX) [QUP64023.1]
CBM50 (3): PSYCIT7_006485 [QUP67288.1]; PSYCIT7_025290 [QUP66039.1]; PSYCIT7_002360 [QUP66533.1]